Proline degradation in Agreia COWG

Genome GCF_904528075.1 (Actinomycetota); 2 of 2 orthologous groups present.

- AdhE, Succinate-semialdehyde dehydrogenase (COG1012; EC 1.2.1.16): AGREI_RS00705 (WP_202565658.1, 500 aa), AGREI_RS00920 (WP_237657266.1, 1144 aa), AGREI_RS03590 (WP_202566158.1, 488 aa), AGREI_RS04215 (WP_202566265.1, 455 aa), AGREI_RS09980 (WP_202563434.1, 499 aa), AGREI_RS12530 (WP_202564073.1, 507 aa), AGREI_RS13365 (WP_202564217.1, 479 aa), AGREI_RS13700 (WP_202564275.1, 1148 aa)
- PutA, Proline dehydrogenase (COG0506; EC 1.5.5.2): AGREI_RS00920 (WP_237657266.1, 1144 aa), AGREI_RS13700 (WP_202564275.1, 1148 aa)
